Ectoine biosynthesis in Neobittarella massiliensis (ex Bilen et al. 2018)

Class: Amine and polyamine biosynthesis. Proteins placed by automatic annotation (unreviewed entries).

Sub-pathway: L-ectoine from L-aspartate 4-semialdehyde
Step 1 of 3: diaminobutyrate--2-oxoglutarate transaminase (EC 2.6.1.76). Genes: ectB (H8K20_12345, A0A8J6IP09)
  L-2,4-diaminobutanoate + 2-oxoglutarate = L-aspartate 4-semialdehyde + L-glutamate [RHEA:11160]
